MapMan bin: Protein homeostasis > ubiquitin-proteasome system > ubiquitin-fold protein conjugation > RUB/NEDD8 conjugation (neddylation) > RUB ligase E3 activities > RUB ligase E3 protein (RBX1)
Species: Punica granatum
Database: MapMan bin assignment (PLAZA 5.0)
Identifier: 19.2.2.3.4.1
Parent bin: Protein homeostasis > ubiquitin-proteasome system > ubiquitin-fold protein conjugation > RUB/NEDD8 conjugation (neddylation) > RUB ligase E3 activities

Genes assigned to this bin (1):
- PGR142G3611
